Organism: Apis cerana. Proteins placed by automatic annotation (unreviewed entries).

Other members. Genes: ACCB11193 (V9IJ50)

Pathway: UMP biosynthesis via de novo pathway (pyrimidine metabolism) in Apis cerana.
